GMP biosynthesis via salvage pathway in Roseovarius pacificus

Class: Purine metabolism. Proteins placed by automatic annotation (unreviewed entries).

Sub-pathway: GMP from guanine
Step 1 of 1: hypoxanthine phosphoribosyltransferase (EC 2.4.2.8); xanthine phosphoribosyltransferase (EC 2.4.2.22). Genes: gpt (SAMN05444398_101435, A0A1M6XI29)
  IMP + diphosphate = hypoxanthine + 5-phospho-alpha-D-ribose 1-diphosphate [RHEA:17973]
  GMP + diphosphate = guanine + 5-phospho-alpha-D-ribose 1-diphosphate [RHEA:25424]
  XMP + diphosphate = xanthine + 5-phospho-alpha-D-ribose 1-diphosphate [RHEA:10800]
